Arginine and proline metabolism in Chryseobacterium taklimakanense
Subsystem of 536441.7 (emmamglass/ProbioticsAndWomensHealth), a genome-scale metabolic model of Chryseobacterium taklimakanense. It holds 14 reactions and 17 genes.
The model file names no subsystems; reactions are grouped by the subsystem or pathway that their identifiers have in BiGG, VMH, KEGG or MetaCyc, so a group may be only a fragment of its pathway.
Identifiers like nfl:COO91_01507 are KEGG genes, often of other species, which seem to stand in for this genome's matching genes.

- 2-Oxoglutarate + (2S,4R)-2-amino-4-hydroxypentanedioate <=> (2R)-2-hydroxy-4-oxopentanedioate + L-Glutamate in the cytosol. L-erythro-4-Hydroxyglutamate:2-oxoglutarate aminotransferase (EC 2.6.1.1, 2.6.1.23), encoded by ctak:4412677_00511 or ctak:4412677_00282 or ctak:4412677_02003.
- L-Glutamate5-semialdehyde + H2O + NAD <=> NADH + L-Glutamate + 2 H+ in the cytosol. L-Glutamate 5-semialdehyde:NAD+ oxidoreductase (EC 1.2.1.88, 1.5.1.12), encoded by ctak:4412677_00571 or nfl:COO91_01507.
- N-Acetylornithine + 2-Oxoglutarate <=> 2-Acetamido-5-oxopentanoate + L-Glutamate in the cytosol. 2-N-acetyl-L-ornithine:2-oxoglutarate 5-aminotransferase (EC 2.6.1.11), encoded by ctak:4412677_02044.
- 2-Oxoglutarate + Ornithine <=> L-Glutamate + L-Glutamate5-semialdehyde in the cytosol. L-Ornithine:2-oxo-acid aminotransferase (EC 2.6.1.13), encoded by ctak:4412677_01315.
- gamma-L-Glutamylputrescine + H2O + O2 => gamma-glutamyl-gamma-butyraldehyde + NH3 + H2O2 in the cytosol. rxn05124 (EC 1.4.3.-, 1.4.3.M3), encoded by bcoh:BC6307_06830 or pbut:DTO10_26035.
- N4-Acetylaminobutanal + H2O + NAD <=> 4-Acetamidobutanoate + NADH + 2 H+ in the cytosol. N4-Acetylaminobutanal:NAD+ oxidoreductase (EC 1.2.1.3), encoded by sld:T261_0279 or ctak:4412677_00655 or ctak:4412677_00577.
- 4-Aminobutanal + H2O + NADP <=> GABA + NADPH + 2 H+ in the cytosol. 4-Aminobutyraldehyde:NAD+ oxidoreductase (EC 1.2.1.3), encoded by sld:T261_0279 or ctak:4412677_00655 or ctak:4412677_00577.
- H2O + NAD + 4-Aminobutanal <=> NADH + 2 H+ + GABA in the cytosol. 1-pyrroline dehydrogenase (EC 1.2.1.-, 1.2.1.19, 1.2.1.3), encoded by sld:T261_0279 or ctak:4412677_00655 or ctak:4412677_00577.
- 4-Hydroxy-L-glutamate + NADH + 2 H+ <=> L-4-Hydroxyglutamatesemialdehyde + H2O + NAD in the cytosol. L-erythro-4-Hydroxyglutamate:NAD+ oxidoreductase (EC 1.5.1.12, 1.5.99.8), encoded by ctak:4412677_00571 or nfl:COO91_01507.
- L-Arginine + H+ <=> Agmatine + CO2 in the cytosol. ARGDC (EC 4.1.1.19), encoded by ctak:4412677_02275.
- H2O + Agmatine => Urea + Putrescine in the cytosol. Agmatinase (EC 3.5.3.11), encoded by ctak:4412677_02282.
- Putrescine + Acetyl-CoA => N-Acetylputrescine + CoA + H+ in the cytosol. Acetyl-Coa:Putrescine N-Acetyltransferase (EC 2.3.1.57), encoded by fnu:FN1057.
- H2O + L-Arginine => Citrulline + NH3 in the cytosol. ARGININE-DEIMINASE-RXN (EC 3.5.3.6), encoded by pgt:PGTDC60_0506.
- 4-Guanidinobutanamide + H2O => 4-Guanidinobutanoate + NH3 in the cytosol. 4-Guanidinobutanamide amidohydrolase (EC 3.5.1.4), encoded by lagg:B0E33_10030.

Genes: ctak:4412677_00511, ctak:4412677_00282, ctak:4412677_02003, fnu:FN1057, bcoh:BC6307_06830, pbut:DTO10_26035, sld:T261_0279, ctak:4412677_00655, ctak:4412677_00577, ctak:4412677_00571, nfl:COO91_01507, ctak:4412677_02275, pgt:PGTDC60_0506, ctak:4412677_02044, lagg:B0E33_10030, ctak:4412677_01315, ctak:4412677_02282